Omega-6 fatty acid metabolism in Haemonchus contortus
Subsystem of L4m_c (haecon-GEM), a genome-scale metabolic model of Haemonchus contortus. It holds 7 reactions and 11 genes.

1. MAR03452, EC 1.3.8.7, 1.3.8.8, 1.3.8.9, 1.3.99.-
   FAD + gamma-linolenoyl-CoA → (2E,6Z,9Z,12Z)-octadecatetraenoyl-CoA + FADH2  (mitochondria)
   Genes: V3C99_007870 or V3C99_013637

2. MAR03453, EC 4.2.1.17
   (2E,6Z,9Z,12Z)-octadecatetraenoyl-CoA + H2O → 3(S)-hydroxy-(6Z,9Z,12Z)-octadecatrienoyl-CoA  (mitochondria)
   Genes: V3C99_004001 and V3C99_005832 and V3C99_013974

3. MAR03454, EC 1.1.1.35, 1.1.1.211
   3(S)-hydroxy-(6Z,9Z,12Z)-octadecatrienoyl-CoA + NAD+ → 3-oxo-(6Z,9Z,12Z)-octadecatrienoyl-CoA + H+ + NADH  (mitochondria)
   Genes: V3C99_005832 and V3C99_009075 and V3C99_018939

4. MAR03455, EC 2.3.1.16, 1.1.1.211
   3-oxo-(6Z,9Z,12Z)-octadecatrienoyl-CoA + CoA → (4Z,7Z,10Z)-hexadecatrienoyl-CoA + acetyl-CoA  (mitochondria)
   Genes: V3C99_000507 and V3C99_002456 and V3C99_005832

5. MAR03456, EC 1.3.8.7, 1.3.8.8, 1.3.8.9, 1.3.99.-
   (4Z,7Z,10Z)-hexadecatrienoyl-CoA + O2 → (2E,4Z,7Z,10Z)-hexadecatetraenoyl-CoA + H2O2  (mitochondria)
   Genes: V3C99_007870 or V3C99_013637

6. MAR03457, EC 1.3.1.34
   (2E,4Z,7Z,10Z)-hexadecatetraenoyl-CoA + H+ + NADPH → (3Z,7Z,10Z)-hexadecatrienoyl-CoA + NADP+  (mitochondria)
   Genes: V3C99_011015

7. MAR03458, EC 5.3.3.8
   (3Z,7Z,10Z)-hexadecatrienoyl-CoA → trans,cis,cis-2,7,10-hexadecatrienoyl-CoA  (mitochondria)
   Genes: V3C99_013502